Organism: Prunus mume
Source: PlantRegMap
Method: promoter motif matches that lie in conserved elements or pass the FunTFBS conservation filter

Targets with a functional binding site (FunTFBS) (14):
LOC103321496, LOC103324650, LOC103324730, LOC103326429, LOC103327932, LOC103328229, LOC103328237, LOC103328257, LOC103332468, LOC103338026, LOC103341312, LOC103341383, LOC103341881, LOC103343035

Targets with a motif in a conserved element (91):
LOC103324271, TRNAR-UCU, LOC103323384, LOC103330324, LOC103333059, LOC103335363, LOC103324494, LOC103329397, LOC103329874, LOC103330020, LOC103322076, TRNAR-ACG, LOC103336898, LOC103323891, LOC103326106, LOC103324742, LOC103336156, LOC103321833, LOC103327141, LOC103338492, LOC103328635, LOC103339649, LOC103329760, LOC107881341, LOC103321205,
LOC103341292, psaI, LOC103332402, LOC103342715, LOC103320964, LOC103329861, LOC103341014, LOC103342717, LOC103329260, LOC103338715, TRNAR-CCG, LOC103337892, LOC103337170, TRNAL-CAA, LOC103332957, LOC103318803, LOC103343777, LOC103331294, LOC103332253, LOC103318731, LOC107880429, LOC103335458, LOC103332848, LOC103318931, LOC103325290,
LOC103336226, trnH-GUG, LOC103333874, LOC103327851, LOC103341501, LOC103325184, LOC103332045, LOC103329776, LOC103329498, LOC103341315, LOC103319518, LOC103319846, LOC103328334, LOC103333879, LOC103339786, LOC103337205, LOC103333871, LOC103340968, LOC103333864, LOC103332654, LOC103333528, LOC103319126, LOC103328248, LOC103344680, LOC103344681,
LOC103338128, LOC103330918, LOC103336613, LOC103330698, LOC103341119, LOC103325892, LOC103326103, LOC103340203, LOC103326246, LOC103340557, LOC103323096, LOC103334554, LOC103342219, LOC103321729, LOC103338230, LOC103323113

Regulon: LOC103337064 targets
Product: myb-like transcription factor family protein
